UMP biosynthesis via de novo pathway in Frankliniella occidentalis

Class: Pyrimidine metabolism. Proteins placed by automatic annotation (unreviewed entries).

Sub-pathway: orotate from (S)-dihydroorotate (quinone route)
Step 1 of 1: dihydroorotate dehydrogenase (quinone) (EC 1.3.5.2). Genes: LOC113218359 (A0A6J1TNS0)
  (S)-dihydroorotate + a quinone = orotate + a quinol [RHEA:30187]

Not placed at a step:
Other members. Genes: LOC113208750 (A0A6J1SLR5)
